Vesicle trafficking > endocytic trafficking > clathrin-independent machinery
Spirodela polyrhiza, MapMan bin assignment (MapMan store resource 545)

Identifier: 22.3.4
Parent bin: Vesicle trafficking > endocytic trafficking
Child terms with annotated genes: Vesicle trafficking > endocytic trafficking > clathrin-independent machinery > adapter protein (Flotillin) (3)

Vesicle trafficking > endocytic trafficking > clathrin-independent machinery > adapter protein (Flotillin) (3):
spipo11g0011900 spipo11g0012000 spipo11g0012100
